One subsystem of EMBL GEMs Cohaesibacter marisflavi CGMCC 1 9157, a genome-scale metabolic model of Cohaesibacter marisflavi CGMCC 1 9157: 3 reactions.
The model file names no subsystems; reactions are grouped by the subsystem or pathway that their identifiers have in BiGG, VMH, KEGG or MetaCyc, so a group may be only a fragment of its pathway.

- H2O + Phosphatidylethanolamine (dihexadecanoyl, n-C16:0) => 2-Acyl-sn-glycero-3-phosphoethanolamine (n-C16:0) + H+ + Hexadecanoate (n-C16:0) in the cytosol. PLIPA1E160 (EC 3.1.1.32), no gene assigned.
- H2O + Phosphatidylethanolamine (dioctadecanoyl, n-C18:0) => 2-Acyl-sn-glycero-3-phosphoethanolamine (n-C18:0) + H+ + Octadecanoate (n-C18:0) in the cytosol. PLIPA1E180 (EC 3.1.1.32), no gene assigned.
- 3 H+ + Malonyl-CoA + 2 NADPH + Octadecanoate (n-C18:0) => CO2 + CoA + H2O + 2 NADP+ + Arachidic acid in the cytosol. FAS200, no gene assigned.

Subsystem: Fatty Acid Metabolism